# Amino acid metabolism > biosynthesis > aspartate family > aspartate-derived amino acids > lysine

Organism: Dioscorea dumetorum
Source: MapMan bin assignment (PLAZA 5.0)

Amino acid metabolism > biosynthesis > aspartate family > aspartate-derived amino acids > lysine > hydroxy-tetrahydrodihydrodipicolinate synthase (4):
DDU613G0131, DDU002G0221, DDU903G0017, DDU906G0006

Amino acid metabolism > biosynthesis > aspartate family > aspartate-derived amino acids > lysine > hydroxy-tetrahydrodihydrodipicolinate reductase (2):
- DDU292G0007
- DDU469G0284

Amino acid metabolism > biosynthesis > aspartate family > aspartate-derived amino acids > lysine > diaminopimelate epimerase (2):
DDU743G0232 DDU815G0035

Amino acid metabolism > biosynthesis > aspartate family > aspartate-derived amino acids > lysine > diaminopimelate decarboxylase (1):
DDU556G0667

Identifier: 4.1.2.2.3
Parent bin: Amino acid metabolism > biosynthesis > aspartate family > aspartate-derived amino acids
Child terms with annotated genes: Amino acid metabolism > biosynthesis > aspartate family > aspartate-derived amino acids > lysine > hydroxy-tetrahydrodihydrodipicolinate synthase (4); Amino acid metabolism > biosynthesis > aspartate family > aspartate-derived amino acids > lysine > hydroxy-tetrahydrodihydrodipicolinate reductase (2); Amino acid metabolism > biosynthesis > aspartate family > aspartate-derived amino acids > lysine > diaminopimelate epimerase (2); Amino acid metabolism > biosynthesis > aspartate family > aspartate-derived amino acids > lysine > diaminopimelate decarboxylase (1)
